Organism: Mangrovivirga cuniculi R1DC9, genome GCF_005166025.1 (Bacteroidota); 9 of 11 orthologous groups of one pathway present.

- Cdd, Cytidine deaminase (COG0295; EC 3.5.4.5): DCC35_RS15540 (WP_137091675.1, 161 aa)
  (1) cytidine + H2O + H(+) = uridine + NH4(+). (2) 2'-deoxycytidine + H2O + H(+) = 2'-deoxyuridine + NH4(+)
- SsnA, Cytosine deaminase (COG0402; EC 3.5.4.1): DCC35_RS12315 (WP_137091086.1, 454 aa), DCC35_RS15810 (WP_137091722.1, 458 aa)
  cytosine + H2O + H(+) = uracil + NH4(+)
- Upp, Uracil phosphoribosyltransferase (COG0035; EC 2.4.2.9): DCC35_RS05780 (WP_217495948.1, 180 aa)
  UMP + diphosphate = 5-phospho-alpha-D-ribose 1-diphosphate + uracil
- PyrR, Uracil phosphoribosyltransferase (COG2065; EC 2.4.2.9): DCC35_RS04030 (WP_137089580.1, 179 aa), DCC35_RS20410 (WP_137092552.1, 167 aa)
  UMP + diphosphate = 5-phospho-alpha-D-ribose 1-diphosphate + uracil
- Udk, Uridine kinase (COG0572; EC 2.7.1.48): DCC35_RS19035 (WP_137092303.1, 207 aa)
  (1) uridine + ATP = UMP + ADP + H(+). (2) cytidine + ATP = CMP + ADP + H(+)
- NrdB, Ribonucleotide reductase beta subunit (COG0208; EC 1.17.4.1): DCC35_RS00495 (WP_137088931.1, 331 aa)
  a 2'-deoxyribonucleoside 5'-diphosphate + [thioredoxin]-disulfide + H2O = a ribonucleoside 5'-diphosphate + [thioredoxin]-dithiol
- NrdA, Ribonucleotide reductase alpha subunit (COG0209; EC 1.17.4.1): DCC35_RS00490 (WP_137088930.1, 796 aa), DCC35_RS16880 (WP_137091913.1, 851 aa)
  a 2'-deoxyribonucleoside 5'-diphosphate + [thioredoxin]-disulfide + H2O = a ribonucleoside 5'-diphosphate + [thioredoxin]-dithiol
- Tdk, Thymidine kinase (COG1435; EC 2.7.1.21): DCC35_RS00705 (WP_137088969.1, 198 aa)
  thymidine + ATP = dTMP + ADP + H(+)
- Udp, Uridine phosphorylase (COG2820; EC 2.4.2.3): DCC35_RS08225 (WP_137090327.1, 292 aa)
  uridine + phosphate = alpha-D-ribose 1-phosphate + uracil
Not found in this genome: DeoA (COG0213), URH1 (COG1957)

Pathway or system: Pyrimidine salvage.
